Cell Envelope Biosynthesis in Nonlabens sediminis NBRC 100970
Subsystem of EMBL GEMs Nonlabens sediminis NBRC 100970, a genome-scale metabolic model of Nonlabens sediminis NBRC 100970. It holds 110 reactions and 33 genes.
The model file names no subsystems; reactions are grouped by the subsystem or pathway that their identifiers have in BiGG, VMH, KEGG or MetaCyc, so a group may be only a fragment of its pathway.

- Acetoacetyl-ACP + H+ + NADPH <-> (3R)-3-Hydroxyacyl-[acyl-carrier protein] + NADP+ in the cytosol. 3-oxoacyl-[acyl-carrier-protein] reductase (n-C4:0) (EC 1.1.1.100), encoded by WP_042277878.1 or WP_042279226.1.
- (3R)-3-Hydroxyacyl-[acyl-carrier protein] -> But-2-enoyl-[acyl-carrier protein] + H2O in the cytosol. 3-hydroxyacyl-[acyl-carrier-protein] dehydratase (n-C4:0) (EC 4.2.1.58), encoded by WP_085774681.1.
- But-2-enoyl-[acyl-carrier protein] + H+ + NADH -> Butyryl-ACP (n-C4:0ACP) + NAD+ in the cytosol. Enoyl-[acyl-carrier-protein] reductase (NADH) (n-C4:0) (EC 2.3.1.-), encoded by WP_042280378.1.
- Butyryl-ACP (n-C4:0ACP) + H+ + Malonyl-[acyl-carrier protein] -> 3-Oxohexanoyl-[acyl-carrier protein] + Acyl carrier protein + CO2 in the cytosol. 3-oxoacyl-[acyl-carrier-protein] synthase (n-C6:0) (EC 2.3.1.86), encoded by WP_042276431.1 or WP_085774683.1 or WP_085775533.1.
- 3-Oxohexanoyl-[acyl-carrier protein] + H+ + NADPH <-> (R)-3-Hydroxyhexanoyl-[acyl-carrier protein] + NADP+ in the cytosol. 3-oxoacyl-[acyl-carrier-protein] reductase (n-C6:0) (EC 2.3.1.86), encoded by WP_042277878.1 or WP_042279226.1.
- (R)-3-Hydroxyhexanoyl-[acyl-carrier protein] -> H2O + Trans-Hex-2-enoyl-[acyl-carrier protein] in the cytosol. 3-hydroxyacyl-[acyl-carrier-protein] dehydratase (n-C6:0) (EC 4.2.1.59), encoded by WP_085774681.1.
- H+ + NADH + Trans-Hex-2-enoyl-[acyl-carrier protein] -> Hexanoyl-ACP (n-C6:0ACP) + NAD+ in the cytosol. Enoyl-[acyl-carrier-protein] reductase (NADH) (n-C6:0) (EC 2.3.1.-), encoded by WP_042280378.1.
- H+ + Hexanoyl-ACP (n-C6:0ACP) + Malonyl-[acyl-carrier protein] -> 3-Oxooctanoyl-[acyl-carrier protein] + Acyl carrier protein + CO2 in the cytosol. 3-oxoacyl-[acyl-carrier-protein] synthase (n-C8:0) (EC 2.3.1.86), encoded by WP_042276431.1 or WP_085774683.1 or WP_085775533.1.
- 3-Oxooctanoyl-[acyl-carrier protein] + H+ + NADPH <-> (R)-3-Hydroxyoctanoyl-[acyl-carrier protein] + NADP+ in the cytosol. 3-oxoacyl-[acyl-carrier-protein] reductase (n-C8:0) (EC 2.3.1.86), encoded by WP_042277878.1 or WP_042279226.1.
- (R)-3-Hydroxyoctanoyl-[acyl-carrier protein] -> H2O + Trans-Oct-2-enoyl-[acyl-carrier protein] in the cytosol. 3-hydroxyacyl-[acyl-carrier-protein] dehydratase (n-C8:0) (EC 4.2.1.59), encoded by WP_085774681.1.
- H+ + NADH + Trans-Oct-2-enoyl-[acyl-carrier protein] -> NAD+ + Octanoyl-ACP (n-C8:0ACP) in the cytosol. Enoyl-[acyl-carrier-protein] reductase (NADH) (n-C8:0) (EC 2.3.1.-), encoded by WP_042280378.1.
- H+ + Malonyl-[acyl-carrier protein] + Octanoyl-ACP (n-C8:0ACP) -> 3-Oxodecanoyl-[acyl-carrier protein] + Acyl carrier protein + CO2 in the cytosol. 3-oxoacyl-[acyl-carrier-protein] synthase (n-C10:0) (EC 2.3.1.86), encoded by WP_042276431.1 or WP_085774683.1 or WP_085775533.1.
- 3-Oxodecanoyl-[acyl-carrier protein] + H+ + NADPH <-> (R)-3-Hydroxydecanoyl-[acyl-carrier protein] + NADP+ in the cytosol. 3-oxoacyl-[acyl-carrier-protein] reductase (n-C10:0) (EC 2.3.1.86), encoded by WP_042277878.1 or WP_042279226.1.
- (R)-3-Hydroxydecanoyl-[acyl-carrier protein] -> H2O + Trans-Dec-2-enoyl-[acyl-carrier protein] in the cytosol. 3-hydroxyacyl-[acyl-carrier-protein] dehydratase (n-C10:0) (EC 4.2.1.59), encoded by WP_085774681.1.
- H+ + NADH + Trans-Dec-2-enoyl-[acyl-carrier protein] -> Decanoyl-ACP (n-C10:0ACP) + NAD+ in the cytosol. Enoyl-[acyl-carrier-protein] reductase (NADH) (n-C10:0) (EC 2.3.1.-), encoded by WP_042280378.1.
- Decanoyl-ACP (n-C10:0ACP) + H+ + Malonyl-[acyl-carrier protein] -> 3-Oxododecanoyl-[acyl-carrier protein] + Acyl carrier protein + CO2 in the cytosol. 3-oxoacyl-[acyl-carrier-protein] synthase (n-C12:0) (EC 2.3.1.86), encoded by WP_042276431.1 or WP_085774683.1 or WP_085775533.1.
- 3-Oxododecanoyl-[acyl-carrier protein] + H+ + NADPH <-> (R)-3-Hydroxydodecanoyl-[acyl-carrier protein] + NADP+ in the cytosol. 3-oxoacyl-[acyl-carrier-protein] reductase (n-C12:0) (EC 2.3.1.86), encoded by WP_042277878.1 or WP_042279226.1.
- (R)-3-Hydroxydodecanoyl-[acyl-carrier protein] -> H2O + Trans-Dodec-2-enoyl-[acyl-carrier protein] in the cytosol. 3-hydroxyacyl-[acyl-carrier-protein] dehydratase (n-C12:0) (EC 4.2.1.59), encoded by WP_085774681.1.
- H+ + NADH + Trans-Dodec-2-enoyl-[acyl-carrier protein] -> Dodecanoyl-ACP (n-C12:0ACP) + NAD+ in the cytosol. Enoyl-[acyl-carrier-protein] reductase (NADH) (n-C12:0) (EC 2.3.1.-), encoded by WP_042280378.1.
- Dodecanoyl-ACP (n-C12:0ACP) + H+ + Malonyl-[acyl-carrier protein] -> 3-Oxotetradecanoyl-[acyl-carrier protein] + Acyl carrier protein + CO2 in the cytosol. 3-oxoacyl-[acyl-carrier-protein] synthase (n-C14:0) (EC 2.3.1.86), encoded by WP_042276431.1 or WP_085774683.1 or WP_085775533.1.
- 3-Oxotetradecanoyl-[acyl-carrier protein] + H+ + NADPH <-> (R)-3-Hydroxytetradecanoyl-[acyl-carrier protein] + NADP+ in the cytosol. 3-oxoacyl-[acyl-carrier-protein] reductase (n-C14:0) (EC 2.3.1.86), encoded by WP_042277878.1 or WP_042279226.1.
- (R)-3-Hydroxytetradecanoyl-[acyl-carrier protein] -> H2O + Trans-Tetradec-2-enoyl-[acyl-carrier protein] in the cytosol. 3-hydroxyacyl-[acyl-carrier-protein] dehydratase (n-C14:0) (EC 4.2.1.59), encoded by WP_085774681.1.
- H+ + NADH + Trans-Tetradec-2-enoyl-[acyl-carrier protein] -> Myristoyl-ACP (n-C14:0ACP) + NAD+ in the cytosol. Enoyl-[acyl-carrier-protein] reductase (NADH) (n-C14:0) (EC 2.3.1.-), encoded by WP_042280378.1.
- H+ + Malonyl-[acyl-carrier protein] + Myristoyl-ACP (n-C14:0ACP) -> 3-Oxohexadecanoyl-[acyl-carrier protein] + Acyl carrier protein + CO2 in the cytosol. 3-oxoacyl-[acyl-carrier-protein] synthase (n-C16:0) (EC 2.3.1.86), encoded by WP_042276431.1 or WP_085774683.1 or WP_085775533.1.
- 3-Oxohexadecanoyl-[acyl-carrier protein] + H+ + NADPH <-> R-3-hydroxypalmitoyl-[acyl-carrier protein] + NADP+ in the cytosol. 3-oxoacyl-[acyl-carrier-protein] reductase (n-C16:0) (EC 2.3.1.86), encoded by WP_042277878.1 or WP_042279226.1.
- R-3-hydroxypalmitoyl-[acyl-carrier protein] -> H2O + Trans-Hexadec-2-enoyl-[acyl-carrier protein] in the cytosol. 3-hydroxyacyl-[acyl-carrier-protein] dehydratase (n-C16:0) (EC 4.2.1.59), encoded by WP_085774681.1.
- H+ + NADH + Trans-Hexadec-2-enoyl-[acyl-carrier protein] -> NAD+ + Palmitoyl-ACP (n-C16:0ACP) in the cytosol. Enoyl-[acyl-carrier-protein] reductase (NADH) (n-C16:0) (EC 1.3.1.9), encoded by WP_042280378.1.
- H+ + Malonyl-[acyl-carrier protein] + Palmitoyl-ACP (n-C16:0ACP) -> 3-Oxooctadecanoyl-[acyl-carrier protein] + Acyl carrier protein + CO2 in the cytosol. 3-oxoacyl-[acyl-carrier-protein] synthase (n-C18:0) (EC 2.3.1.41), encoded by WP_042276431.1 or WP_085774683.1 or WP_085775533.1.
- 3-Oxooctadecanoyl-[acyl-carrier protein] + H+ + NADPH <-> (R)-3-Hydroxyoctadecanoyl-[acyl-carrier protein] + NADP+ in the cytosol. 3-oxoacyl-[acyl-carrier-protein] reductase (n-C18:0) (EC 1.1.1.100), encoded by WP_042277878.1 or WP_042279226.1.
- (R)-3-Hydroxyoctadecanoyl-[acyl-carrier protein] -> H2O + Trans-octadec-2-enoyl-[acyl-carrier protein] in the cytosol. 3-hydroxyacyl-[acyl-carrier-protein] dehydratase (n-C18:0) (EC 4.2.1.61), encoded by WP_085774681.1.
- H+ + NADH + Trans-octadec-2-enoyl-[acyl-carrier protein] -> NAD+ + Octadecanoyl-ACP (n-C18:0ACP) in the cytosol. Enoyl-[acyl-carrier-protein] reductase (NADH) (n-C18:0) (EC 1.3.1.9), encoded by WP_042280378.1.
- H+ + NADPH + Trans-octadec-2-enoyl-[acyl-carrier protein] -> NADP+ + Octadecanoyl-ACP (n-C18:0ACP) in the cytosol. Enoyl-[acyl-carrier-protein] reductase (NADPH) (n-C18:0) (EC 1.3.1.10), encoded by WP_042280378.1.
- Acyl carrier protein + ATP + Tetradecanoate (n-C14:0) -> AMP + Myristoyl-ACP (n-C14:0ACP) + Diphosphate in the cytosol. Acyl-[acyl-carrier-protein] synthetase (n-C14:0) (EC 6.2.1.20), no gene assigned.
- H2O + Myristoyl-ACP (n-C14:0ACP) -> Acyl carrier protein + H+ + Tetradecanoate (n-C14:0) in the cytosol. Fatty-acyl-ACP hydrolase (EC 3.1.2.14), encoded by WP_085774619.1.
- Acyl carrier protein + ATP + Hexadecenoate (n-C16:1) -> AMP + Cis-hexadec-9-enoyl-[acyl-carrier protein] (n-C16:1) + Diphosphate in the cytosol. Acyl-[acyl-carrier-protein] synthetase  (n-C16:1), no gene assigned.
- H+ + Cis-hexadec-9-enoyl-[acyl-carrier protein] (n-C16:1) + Malonyl-[acyl-carrier protein] -> 3-oxo-cis-vacc-11-enoyl-[acyl-carrier protein] + Acyl carrier protein + CO2 in the cytosol. 3-oxoacyl-[acyl-carrier-protein] synthase (n-C18:1) (EC 2.3.1.179), encoded by WP_042276431.1 or WP_085774683.1 or WP_085775533.1.
- 3-oxo-cis-vacc-11-enoyl-[acyl-carrier protein] + H+ + NADPH -> (R)-3-hydroxy-cis-vacc-11-enoyl-[acyl-carrier protein] + NADP+ in the cytosol. 3-oxoacyl-[acyl-carrier-protein] reductase (n-C18:1) (EC 1.1.1.100), encoded by WP_042277878.1 or WP_042279226.1.
- (R)-3-hydroxy-cis-vacc-11-enoyl-[acyl-carrier protein] -> H2O + Trans-3-cis-11-vacceoyl-[acyl-carrier protein] in the cytosol. 3-hydroxyacyl-[acyl-carrier-protein] dehydratase (n-C18:1) (EC 4.2.1.61), encoded by WP_085774681.1.
- H+ + NADH + Trans-3-cis-11-vacceoyl-[acyl-carrier protein] -> NAD+ + Cis-octadec-11-enoyl-[acyl-carrier protein] (n-C18:1) in the cytosol. Enoyl-[acyl-carrier-protein] reductase (NADH) (n-C18:1) (EC 1.3.1.9), encoded by WP_042280378.1.
- H+ + NADPH + Trans-3-cis-11-vacceoyl-[acyl-carrier protein] -> NADP+ + Cis-octadec-11-enoyl-[acyl-carrier protein] (n-C18:1) in the cytosol. Enoyl-[acyl-carrier-protein] reductase (NADPH) (n-C18:1) (EC 1.3.1.10), encoded by WP_042280378.1.
- Acyl carrier protein + ATP + Dodecanoate (n-C12:0) -> AMP + Dodecanoyl-ACP (n-C12:0ACP) + Diphosphate in the cytosol. Acyl-[acyl-carrier-protein] synthetase  (n-C12:0) (EC 6.2.1.), no gene assigned.
- Acyl carrier protein + ATP + Decanoate (n-C10:0) -> AMP + Decanoyl-ACP (n-C10:0ACP) + Diphosphate in the cytosol. Acyl-[acyl-carrier-protein] synthetase  (n-C10:0) (EC 6.2.1.20), no gene assigned.
- Decanoyl-ACP (n-C10:0ACP) + H2O -> Acyl carrier protein + Decanoate (n-C10:0) + H+ in the cytosol. Fatty-acyl-ACP hydrolase (EC 3.1.2.21), encoded by WP_085774619.1.
- Acyl carrier protein + ATP + Octanoate (n-C8:0) -> AMP + Octanoyl-ACP (n-C8:0ACP) + Diphosphate in the cytosol. Acyl-[acyl-carrier-protein] synthetase  (n-C8:0) (EC 6.2.1.), no gene assigned.
- H2O + Octanoyl-ACP (n-C8:0ACP) -> Acyl carrier protein + H+ + Octanoate (n-C8:0) in the cytosol. Fatty-acyl-ACP hydrolase (EC 3.1.2.21), encoded by WP_085774619.1.
- H2O + Cis-hexadec-9-enoyl-[acyl-carrier protein] (n-C16:1) -> Acyl carrier protein + H+ + Hexadecenoate (n-C16:1) in the cytosol. Fatty-acyl-ACP hydrolase (EC 3.1.2.14), encoded by WP_085774619.1.
- H2O + Palmitoyl-ACP (n-C16:0ACP) -> Acyl carrier protein + H+ + Hexadecanoate (n-C16:0) in the cytosol. Fatty-acyl-ACP hydrolase (EC 3.1.2.14), encoded by WP_085774619.1.
- H+ + NADPH + Trans-Hexadec-2-enoyl-[acyl-carrier protein] -> NADP+ + Palmitoyl-ACP (n-C16:0ACP) in the cytosol. Enoyl-[acyl-carrier-protein] reductase (NADPH) (n-C16:0) (EC 1.3.1.10), encoded by WP_042280378.1.
- H+ + NADPH + Trans-Tetradec-2-enoyl-[acyl-carrier protein] -> Myristoyl-ACP (n-C14:0ACP) + NADP+ in the cytosol. Enoyl-[acyl-carrier-protein] reductase (NADPH) (n-C14:0) (EC 2.3.1.86), encoded by WP_042280378.1.
- H+ + NADPH + Trans-Dodec-2-enoyl-[acyl-carrier protein] -> Dodecanoyl-ACP (n-C12:0ACP) + NADP+ in the cytosol. Enoyl-[acyl-carrier-protein] reductase (NADPH) (n-C12:0) (EC 2.3.1.86), encoded by WP_042280378.1.
- H+ + NADPH + Trans-Dec-2-enoyl-[acyl-carrier protein] -> Decanoyl-ACP (n-C10:0ACP) + NADP+ in the cytosol. Enoyl-[acyl-carrier-protein] reductase (NADPH) (n-C10:0) (EC 2.3.1.86), encoded by WP_042280378.1.
- Trans-Dec-2-enoyl-[acyl-carrier protein] <-> Cis-dec-3-enoyl-[acyl-carrier protein] (n-C10:1) in the cytosol. Trans-2-decenoyl-ACP isomerase, no gene assigned.
- Cis-dec-3-enoyl-[acyl-carrier protein] (n-C10:1) + H+ + Malonyl-[acyl-carrier protein] -> 3-oxo-cis-dodec-5-enoyl-[acyl-carrier protein] + Acyl carrier protein + CO2 in the cytosol. 3-oxoacyl-[acyl-carrier-protein] synthase (n-C12:1) (EC 2.3.1.41), encoded by WP_042276431.1 or WP_085774683.1 or WP_085775533.1.
- 3-oxo-cis-dodec-5-enoyl-[acyl-carrier protein] + H+ + NADPH -> (R)-3-hydroxy-cis-dodec-5-enoyl-[acyl-carrier protein] + NADP+ in the cytosol. 3-oxoacyl-[acyl-carrier-protein] reductase (n-C12:1) (EC 1.1.1.100), encoded by WP_042277878.1 or WP_042279226.1.
- (R)-3-hydroxy-cis-dodec-5-enoyl-[acyl-carrier protein] -> H2O + Trans-3-cis-5-dodecenoyl-[acyl-carrier protein] in the cytosol. 3-hydroxyacyl-[acyl-carrier-protein] dehydratase (n-C12:1) (EC 4.2.1.61), encoded by WP_085774681.1.
- H+ + NADH + Trans-3-cis-5-dodecenoyl-[acyl-carrier protein] -> Cis-dodec-5-enoyl-[acyl-carrier protein] (n-C12:1) + NAD+ in the cytosol. Enoyl-[acyl-carrier-protein] reductase (NADH) (n-C12:1) (EC 1.3.1.9), encoded by WP_042280378.1.
- Cis-dodec-5-enoyl-[acyl-carrier protein] (n-C12:1) + H+ + Malonyl-[acyl-carrier protein] -> 3-oxo-cis-myristol-7-eoyl-[acyl-carrier protein] + Acyl carrier protein + CO2 in the cytosol. 3-oxoacyl-[acyl-carrier-protein] synthase (n-C14:1) (EC 2.3.1.41), encoded by WP_042276431.1 or WP_085774683.1 or WP_085775533.1.
- 3-oxo-cis-myristol-7-eoyl-[acyl-carrier protein] + H+ + NADPH -> (R)-3-hydroxy-cis-myristol-7-eoyl-[acyl-carrier protein] + NADP+ in the cytosol. 3-oxoacyl-[acyl-carrier-protein] reductase (n-C14:1) (EC 1.1.1.100), encoded by WP_042277878.1 or WP_042279226.1.
- (R)-3-hydroxy-cis-myristol-7-eoyl-[acyl-carrier protein] -> H2O + Trans-3-cis-7-myristoleoyl-[acyl-carrier protein] in the cytosol. 3-hydroxyacyl-[acyl-carrier-protein] dehydratase (n-C14:1) (EC 4.2.1.61), encoded by WP_085774681.1.
- H+ + NADH + Trans-3-cis-7-myristoleoyl-[acyl-carrier protein] -> NAD+ + Cis-tetradec-7-enoyl-[acyl-carrier protein] (n-C14:1) in the cytosol. Enoyl-[acyl-carrier-protein] reductase (NADH) (n-C14:1) (EC 1.3.1.9), encoded by WP_042280378.1.
- H+ + Malonyl-[acyl-carrier protein] + Cis-tetradec-7-enoyl-[acyl-carrier protein] (n-C14:1) -> 3-oxo-cis-palm-9-eoyl-[acyl-carrier protein] + Acyl carrier protein + CO2 in the cytosol. 3-oxoacyl-[acyl-carrier-protein] synthase (n-C16:1) (EC 2.3.1.41), encoded by WP_042276431.1 or WP_085774683.1 or WP_085775533.1.
- 3-oxo-cis-palm-9-eoyl-[acyl-carrier protein] + H+ + NADPH -> (R)-3-hydroxy-cis-palm-9-eoyl-[acyl-carrier protein] + NADP+ in the cytosol. 3-oxoacyl-[acyl-carrier-protein] reductase (n-C16:1) (EC 1.1.1.100), encoded by WP_042277878.1 or WP_042279226.1.
- (R)-3-hydroxy-cis-palm-9-eoyl-[acyl-carrier protein] -> H2O + Trans-3-cis-9-palmitoleoyl-[acyl-carrier protein] in the cytosol. 3-hydroxyacyl-[acyl-carrier-protein] dehydratase (n-C16:1) (EC 4.2.1.61), encoded by WP_085774681.1.
- H+ + NADH + Trans-3-cis-9-palmitoleoyl-[acyl-carrier protein] -> Cis-hexadec-9-enoyl-[acyl-carrier protein] (n-C16:1) + NAD+ in the cytosol. Enoyl-[acyl-carrier-protein] reductase (NADH) (n-C16:1) (EC 1.3.1.9), encoded by WP_042280378.1.
- H+ + NADPH + Trans-3-cis-9-palmitoleoyl-[acyl-carrier protein] -> Cis-hexadec-9-enoyl-[acyl-carrier protein] (n-C16:1) + NADP+ in the cytosol. Enoyl-[acyl-carrier-protein] reductase (NADPH) (n-C16:1) (EC 1.3.1.10), encoded by WP_042280378.1.
- H+ + NADPH + Trans-3-cis-7-myristoleoyl-[acyl-carrier protein] -> NADP+ + Cis-tetradec-7-enoyl-[acyl-carrier protein] (n-C14:1) in the cytosol. Enoyl-[acyl-carrier-protein] reductase (NADPH) (n-C14:1) (EC 1.3.1.10), encoded by WP_042280378.1.
- H+ + NADPH + Trans-3-cis-5-dodecenoyl-[acyl-carrier protein] -> Cis-dodec-5-enoyl-[acyl-carrier protein] (n-C12:1) + NADP+ in the cytosol. Enoyl-[acyl-carrier-protein] reductase (NADPH) (n-C12:1) (EC 1.3.1.10), encoded by WP_042280378.1.
- H+ + NADPH + Trans-Oct-2-enoyl-[acyl-carrier protein] -> NADP+ + Octanoyl-ACP (n-C8:0ACP) in the cytosol. Enoyl-[acyl-carrier-protein] reductase (NADPH) (n-C8:0) (EC 2.3.1.86), encoded by WP_042280378.1.
- H+ + NADPH + Trans-Hex-2-enoyl-[acyl-carrier protein] -> Hexanoyl-ACP (n-C6:0ACP) + NADP+ in the cytosol. Enoyl-[acyl-carrier-protein] reductase (NADPH) (n-C6:0) (EC 2.3.1.86), encoded by WP_042280378.1.
- But-2-enoyl-[acyl-carrier protein] + H+ + NADPH -> Butyryl-ACP (n-C4:0ACP) + NADP+ in the cytosol. Enoyl-[acyl-carrier-protein] reductase (NADPH) (n-C4:0) (EC 2.3.1.86), encoded by WP_042280378.1.
- 2 D-Alanine + ATP <-> ADP + D-Alanyl-D-alanine + H+ + Phosphate in the cytosol. D-alanine-D-alanine ligase (reversible) (EC 6.3.2.4), encoded by WP_085774265.1.
- D-Alanyl-D-alanine + ATP + UDP-N-acetylmuramoyl-L-alanyl-D-gamma-glutamyl-meso-2,6-diaminopimelate -> ADP + H+ + Phosphate + UDP-N-acetylmuramoyl-L-alanyl-D-glutamyl-meso-2,6-diaminopimeloyl-D-alanyl-D-alanine in the cytosol. UDP-N-acetylmuramoyl-L-alanyl-D-glutamyl-meso-2,6-diaminopimeloyl-D-alanyl-D-alanine synthetase (EC 6.3.2.10), encoded by WP_085775269.1.
- Undecaprenyl phosphate + UDP-N-acetylmuramoyl-L-alanyl-D-glutamyl-meso-2,6-diaminopimeloyl-D-alanyl-D-alanine -> Undecaprenyl-diphospho-N-acetylmuramoyl-L-alanyl-D-glutamyl-meso-2,6-diaminopimeloyl-D-alanyl-D-alanine + UMP in the cytosol. Phospho-N-acetylmuramoyl-pentapeptide-transferase (meso-2,6-diaminopimelate) (EC 2.7.8.13), encoded by WP_042279912.1.
- UDP-N-acetyl-D-glucosamine + Undecaprenyl-diphospho-N-acetylmuramoyl-L-alanyl-D-glutamyl-meso-2,6-diaminopimeloyl-D-alanyl-D-alanine -> H+ + Undecaprenyl-diphospho-N-acetylmuramoyl-(N-acetylglucosamine)-L-ala-D-glu-meso-2,6-diaminopimeloyl-D-ala-D-ala + UDP in the cytosol. UDP-N-acetylglucosamine-N-acetylmuramyl-(pentapeptide)pyrophosphoryl-undecaprenol N-acetylglucosamine transferase (EC 2.4.1.227), encoded by WP_085774157.1.
- H2O + Tetradecanoyl-CoA (n-C14:0CoA) -> CoA + H+ + Tetradecanoate (n-C14:0) in the cytosol. Fatty-acid-CoA thioesterase (tetradecanoate) (EC 3.1.2.2), encoded by WP_042276879.1.
- H2O + Palmitoyl-CoA (n-C16:0CoA) -> CoA + H+ + Hexadecanoate (n-C16:0) in the cytosol. Fatty-acid-CoA thioesterase (hexadecanoate) (EC 3.1.2.22), encoded by WP_042276879.1.
- H2O + Stearoyl-CoA (n-C18:0CoA) -> CoA + H+ + Octadecanoate (n-C18:0) in the cytosol. Fatty-acid-CoA thioesterase (octadecanoate) (EC 3.1.2.2), no gene assigned.
- H2O + Octadecenoyl-CoA (n-C18:1CoA) -> CoA + H+ + Octadecenoate (n-C18:1) in the cytosol. Fatty-acid-CoA thioesterase (octadecenoate), no gene assigned.
- ATP [cytosol] + CoA [cytosol] + H+ [periplasm] + Tetradecenoate (n-C14:1) [periplasm] -> AMP [cytosol] + H+ [cytosol] + Diphosphate [cytosol] + Tetradecenoyl-CoA (n-C14:1CoA) [cytosol]. Fatty-acid-CoA ligase (tetradecenoate transport via vectoral Co-A coupling), no gene assigned.
- ATP [cytosol] + CoA [cytosol] + H+ [periplasm] + Hexadecenoate (n-C16:1) [periplasm] -> AMP [cytosol] + H+ [cytosol] + Hexadecenoyl-CoA (n-C16:1CoA) [cytosol] + Diphosphate [cytosol]. Fatty-acid-CoA ligase (hexadecenoate transport via vectoral Co-A coupling), no gene assigned.
- H2O + Hexadecenoyl-CoA (n-C16:1CoA) -> CoA + H+ + Hexadecenoate (n-C16:1) in the cytosol. Fatty-acid-CoA thioesterase (hexadecenoate), encoded by WP_042276879.1.
- Acetyl-CoA + D-Glucosamine 1-phosphate -> N-Acetyl-D-glucosamine 1-phosphate + CoA + H+ in the cytosol. Glucosamine-1-phosphate N-acetyltransferase (EC 2.3.1.157), encoded by WP_085775032.1.
- N-Acetyl-D-glucosamine 1-phosphate + H+ + UTP -> Diphosphate + UDP-N-acetyl-D-glucosamine in the cytosol. UDP-N-acetylglucosamine diphosphorylase (EC 2.7.7.23), encoded by WP_085775032.1.
- Phosphoenolpyruvate + UDP-N-acetyl-D-glucosamine -> Phosphate + UDP-N-acetyl-3-O-(1-carboxyvinyl)-D-glucosamine in the cytosol. UDP-N-acetylglucosamine 1-carboxyvinyltransferase (EC 2.5.1.7), encoded by WP_042279252.1.
- H+ + NADPH + UDP-N-acetyl-3-O-(1-carboxyvinyl)-D-glucosamine -> NADP+ + UDP-N-acetylmuramate in the cytosol. UDP-N-acetylenolpyruvoylglucosamine reductase (EC 1.3.1.98), encoded by WP_085774255.1.
- L-Alanine + ATP + UDP-N-acetylmuramate -> ADP + H+ + Phosphate + UDP-N-acetylmuramoyl-L-alanine in the cytosol. UDP-N-acetylmuramoyl-L-alanine synthetase (EC 6.3.2.8), encoded by WP_085774158.1.
- ATP + D-Glutamate + UDP-N-acetylmuramoyl-L-alanine -> ADP + H+ + Phosphate + UDP-N-acetylmuramoyl-L-alanyl-D-glutamate in the cytosol. UDP-N-acetylmuramoyl-L-alanyl-D-glutamate synthetase (EC 6.3.2.9), encoded by WP_085774156.1.
- Meso-2,6-Diaminoheptanedioate + ATP + UDP-N-acetylmuramoyl-L-alanyl-D-glutamate -> ADP + H+ + Phosphate + UDP-N-acetylmuramoyl-L-alanyl-D-gamma-glutamyl-meso-2,6-diaminopimelate in the cytosol. UDP-N-acetylmuramoyl-L-alanyl-D-glutamyl-meso-2,6-diaminopimelate synthetase (EC 6.3.2.13), encoded by WP_042279914.1.
- CTP + D-Glucose 1-phosphate + H+ <-> Diphosphate + CDP-glucose in the cytosol. Alpha-D-glucose cytidylyltransferase (EC 2.7.7.33), no gene assigned.
- CDP-glucose -> H2O + CDP-4-dehydro-6-deoxy-D-glucose in the cytosol. CDP glucose 4 6 dehydratase (EC 4.2.1.45), no gene assigned.
- H+ + NADH + CDP-4-dehydro-6-deoxy-D-glucose -> H2O + NAD+ + CDP-4-dehydro-3-6-dideoxy-D-glucose in the cytosol. CDP 4 dehydro 6 deoxyglucose reductase, no gene assigned.
- H+ + NADH + CDP-4-dehydro-3-6-dideoxy-D-glucose -> NAD+ + CDP-abequose in the cytosol. CDP abequose synthase, no gene assigned.
- CDP-abequose + Undecaprenyl diphosphate galactose-rhamnose-mannose -> CDP + H+ + Undecaprenyl diphosphate galactose-rhamnose-mannose-abequose in the cytosol. Abequosyl transferase, no gene assigned.
- Acetyl-CoA + Undecaprenyl diphosphate galactose-rhamnose-mannose-abequose -> CoA + Undecaprenyl diphosphate galactose-rhamnose-mannose-abequose-acetyl in the cytosol. O-antigen Acetyl-Transferase, no gene assigned.
- DTTP + D-Glucose 1-phosphate + H+ -> DTDPglucose + Diphosphate in the cytosol. Glucose-1-phosphate thymidylyltransferase (EC 2.7.7.24), encoded by WP_042277753.1 or WP_085774538.1.
- DTDPglucose -> DTDP-4-dehydro-6-deoxy-D-glucose + H2O in the cytosol. DTDPglucose 4,6-dehydratase (EC 4.2.1.46), encoded by WP_085774537.1 or WP_085774557.1 or WP_085775079.1.
- DTDP-4-dehydro-6-deoxy-D-glucose -> DTDP-4-dehydro-6-deoxy-L-mannose in the cytosol. DTDP-4-dehydrorhamnose 3,5-epimerase (EC 5.1.3.13), encoded by WP_085775426.1.
- DTDP-4-dehydro-6-deoxy-L-mannose + H+ + NADPH -> DTDP-L-rhamnose + NADP+ in the cytosol. DTDP-4-dehydrorhamnose reductase (EC 1.1.1.133), encoded by WP_085775427.1.
- DTDP-L-rhamnose + Undecaprenyl diphosphate galactose -> DTDP + H+ + Undecaprenyl diphosphate galactose-rhamnose in the cytosol. Rhamnosyl transferase, no gene assigned.
- GDP-D-mannose + Undecaprenyl diphosphate galactose-rhamnose -> GDP + H+ + Undecaprenyl diphosphate galactose-rhamnose-mannose in the cytosol. Mannosyl transferase, no gene assigned.
- D-Glucose 1-phosphate + H+ + UTP -> Diphosphate + UDPglucose in the cytosol. UTP-glucose-1-phosphate uridylyltransferase (irreversible) (EC 2.7.7.9), encoded by WP_085775390.1.
- H2O + 2 NAD+ + UDPglucose -> 3 H+ + 2 NADH + UDP-D-glucuronate in the cytosol. UDPglucose 6-dehydrogenase (EC 1.1.1.22), encoded by WP_085774536.1.
- D-Fructose 6-phosphate + L-Glutamine -> D-Glucosamine 6-phosphate + L-Glutamate in the cytosol. Glutamine-fructose-6-phosphate transaminase (EC 2.6.1.16), encoded by WP_060523398.1.
- D-Glucosamine 1-phosphate <-> D-Glucosamine 6-phosphate in the cytosol. Phosphoglucosamine mutase (EC 5.4.2.10), no gene assigned.
- D-Glutamate <-> L-Glutamate in the cytosol. Glutamate racemase (EC 5.1.1.3), encoded by WP_085775546.1.
- H2O + Undecaprenyl diphosphate -> H+ + Phosphate + Undecaprenyl phosphate in the cytosol. Undecaprenyl-diphosphatase, encoded by WP_060523522.1.
- 2 H+ + Undecaprenyl phosphate + UDPgalactose -> UMP + Undecaprenyl diphosphate galactose in the cytosol. Undecaprenol-phosphate galactosephosphotransferase, no gene assigned.
- H2O + Undecaprenyl diphosphate -> H+ + Phosphate + Undecaprenyl phosphate in the extracellular space. Undecaprenyl-diphosphatase (periplasm), encoded by WP_060523522.1.
- GDP-D-mannose + H2O -> GMP + 2 H+ + D-Mannose 1-phosphate in the cytosol. GDP-mannose phyrophosphatase (EC 3.6.1.21), encoded by WP_042279030.1.
- GDP + H+ + D-Mannose 1-phosphate -> GDP-D-mannose + Phosphate in the cytosol. Mannose-1-phosphate guanylyltransferase (GDP) (EC 2.7.7.22), encoded by WP_085774927.1.